Path2Models BMID000000140317: Fluorobenzoate degradation
Organism: Equus caballus
1 reaction and 1 gene.
The model assigns no subsystems; reactions are grouped by the KEGG pathway of their KEGG reaction, so a group may be only a fragment of its pathway. Arrows are two-way because the pipeline did not curate directions.

1. 4-fluoromuconolactone lactonohydrolase, EC 3.1.1.45
   H2O + 4-Fluoromuconolactone ⇌ 2 H(+) + maleylacetate + fluoride  (intracellular)
   Genes: CMBL